Cysteine Metabolism in Staphylococcus hyicus ATCC 11249
Subsystem of EMBL GEMs Staphylococcus hyicus ATCC 11249, a genome-scale metabolic model of Staphylococcus hyicus ATCC 11249. It holds 11 reactions and 11 genes.
The model file names no subsystems; reactions are grouped by the subsystem or pathway that their identifiers have in BiGG, VMH, KEGG or MetaCyc, so a group may be only a fragment of its pathway.

1. Alanyl aminopeptidase (cys-gly) (AMPTASECG), EC 3.4.13.18
   Cys-Gly + H2O => L-Cysteine + Glycine  (cytosol)
   Genes: SHYC_RS06255 [WP_039645428_1] or WP_039646574.1

2. Cysteine synthase  Thiosulfate (AHSERL4), EC 2.5.1.47, 2.5.1.49, 4.2.99.8
   O-Acetyl-L-serine + Reduced thioredoxin + Thiosulfate <=> Acetate + L-Cysteine + H+ + Sulfite + Oxidized thioredoxin  (cytosol)
   Genes: sbnA [WP_052257751_1]

3. Cysteine desulfurase (CYSDSF)
   L-Cysteine => L-Alanine + Sulfur  (cytosol)
   Genes: SHYC_RS06255 [WP_039645428_1]

4. Sulfate adenyltransferase (SADT2), EC 2.7.7.4
   ATP + GTP + H2O + Sulfate => Adenosine 5'-phosphosulfate + GDP + Phosphate + Diphosphate  (cytosol)
   Genes: tuf [WP_039647031_1]

5. Adenylyl-sulfate kinase (ADSK), EC 2.7.1.25
   Adenosine 5'-phosphosulfate + ATP => ADP + H+ + 3'-Phosphoadenylyl sulfate  (cytosol)
   Genes: SHYC_RS02045 [WP_052257789_1]

6. Phosphoadenylyl-sulfate reductase (thioredoxin) (PAPSR), EC 1.8.4.8
   3'-Phosphoadenylyl sulfate + Reduced thioredoxin => 2 H+ + Adenosine 3',5'-bisphosphate + Sulfite + Oxidized thioredoxin  (cytosol)
   Genes: trxA [WP_039646238_1]

7. 3',5'-bisphosphate nucleotidase (BPNT), EC 3.1.3.7
   H2O + Adenosine 3',5'-bisphosphate => AMP + Phosphate  (cytosol)

8. Serine O-acetyltransferase (SERAT), EC 2.3.1.30
   Acetyl-CoA + L-Serine <=> O-Acetyl-L-serine + CoA  (cytosol)
   Genes: WP_037566304.1 or SHYC_RS09175 [WP_039646520_1]

9. Cysteine synthase (CYSS), EC 2.5.1.65
   O-Acetyl-L-serine + Hydrogen sulfide => Acetate + L-Cysteine + H+  (cytosol)
   Genes: SHYC_RS01285 [WP_039643808_1] or cysK [WP_039647085_1] or WP_039647741.1 or sbnA [WP_052257751_1]

10. Cysteine synthase (CYSS_2), EC 2.5.1.47, 2.5.1.65
   O-Acetyl-L-serine + Hydrogen sulfide => Acetate + L-Cysteine  (cytosol)
   Genes: sbnA [WP_052257751_1]

11. O-acetyl-L-serine sulfhydrylase (SLCYSS), EC 2.5.1.47
   O-Acetyl-L-serine + Thiosulfate => Acetate + S-Sulfo-L-cysteine  (cytosol)
   Genes: sbnA [WP_052257751_1]

Genes: SHYC_RS02045, sbnA, SHYC_RS06255, WP_039646574.1, SHYC_RS01285, cysK, WP_039647741.1, trxA, tuf, WP_037566304.1, SHYC_RS09175